# Protein biosynthesis > ribosome biogenesis > small ribosomal subunit (SSU) > SSU proteome > associated component RACK1

Organism: Citrus clementina
Source: MapMan bin assignment (PLAZA 5.0)

Genes assigned to this bin (1):
- LOC18056136 (guanine nucleotide-binding protein subunit beta-like protein)

Identifier: 17.1.3.1.33
Parent bin: Protein biosynthesis > ribosome biogenesis > small ribosomal subunit (SSU) > SSU proteome
